L-isoleucine biosynthesis in Xanthomarina spongicola

Class: Amino-acid biosynthesis. Proteins placed by automatic annotation (unreviewed entries).

Sub-pathway: 2-oxobutanoate from L-threonine
Step 1 of 1: threonine ammonia-lyase (EC 4.3.1.19). Genes: ilvA (LX78_01220, A0A316EAD8)
  L-threonine = 2-oxobutanoate + NH4(+) [RHEA:22108]

Sub-pathway: L-isoleucine from 2-oxobutanoate
Step 1 of 4: acetolactate synthase (EC 2.2.1.6). Genes: LX78_01222 (A0A316DQP0), LX78_01223 (A0A316DTF9)
  2 pyruvate + H(+) = (2S)-2-acetolactate + CO2 [RHEA:25249]
Step 3 of 4: dihydroxy-acid dehydratase (EC 4.2.1.9). Genes: ilvD (LX78_01224, A0A316DPJ4)
  (2R,3R)-2,3-dihydroxy-3-methylpentanoate = (S)-3-methyl-2-oxopentanoate + H2O [RHEA:27694]
  (2R)-2,3-dihydroxy-3-methylbutanoate = 3-methyl-2-oxobutanoate + H2O [RHEA:24809]
Step 4 of 4: branched-chain-amino-acid transaminase (EC 2.6.1.42). Genes: LX78_02586 (A0A316DIU0)
  L-leucine + 2-oxoglutarate = 4-methyl-2-oxopentanoate + L-glutamate [RHEA:18321]
  L-valine + 2-oxoglutarate = 3-methyl-2-oxobutanoate + L-glutamate [RHEA:24813]
  L-isoleucine + 2-oxoglutarate = (S)-3-methyl-2-oxopentanoate + L-glutamate [RHEA:24801]
Step 4 of 4: branched-chain-amino-acid transaminase (EC 2.6.1.42). Genes: LX78_02653 (A0A316DH96)
  L-isoleucine + 2-oxoglutarate = (S)-3-methyl-2-oxopentanoate + L-glutamate [RHEA:24801]
  L-valine + 2-oxoglutarate = 3-methyl-2-oxobutanoate + L-glutamate [RHEA:24813]
  L-leucine + 2-oxoglutarate = 4-methyl-2-oxopentanoate + L-glutamate [RHEA:18321]
Step 4 of 4: branched-chain-amino-acid transaminase (EC 2.6.1.42). Genes: ilvE (LX78_01225, A0A316DPH8)
  L-valine + 2-oxoglutarate = 3-methyl-2-oxobutanoate + L-glutamate [RHEA:24813]
  L-leucine + 2-oxoglutarate = 4-methyl-2-oxopentanoate + L-glutamate [RHEA:18321]
  L-isoleucine + 2-oxoglutarate = (S)-3-methyl-2-oxopentanoate + L-glutamate [RHEA:24801]

Not placed at a step:
Other members. Genes: LX78_01221 (A0A316DP81)
